EMC1: predicted functional interactions
Reactome functional interaction network. Organism: Homo sapiens.

- EMC1 has a predicted functional interaction (classifier score) with EMC2 (0.92), EMC3 (0.92), EMC4 (0.92), EMC6 (0.89).